Pyridoxine 5'-phosphate biosynthesis in Desulfovibrio subterraneus

Class: Cofactor biosynthesis. Proteins placed by automatic annotation (unreviewed entries).

Sub-pathway: pyridoxine 5'-phosphate from D-erythrose 4-phosphate
Step 5 of 5: pyridoxine 5'-phosphate synthase (EC 2.6.99.2). Genes: pdxJ (DSM101010T_23520, A0A7J0BJS0)
  3-amino-2-oxopropyl phosphate + 1-deoxy-D-xylulose 5-phosphate = pyridoxine 5'-phosphate + phosphate + 2 H2O + H(+) [RHEA:15265]
